Organism: Tetrapyrgos nigripes. Proteins placed by automatic annotation (unreviewed entries).

Member: 3-oxoacyl-[acyl-carrier-protein] reductase (EC 1.1.1.100); beta-ketoacyl-[acyl-carrier-protein] synthase I (EC 2.3.1.41). Genes: D9758_013124 (A0A8H5CA36)
  a (3R)-hydroxyacyl-[ACP] + NADP(+) = a 3-oxoacyl-[ACP] + NADPH + H(+) [RHEA:17397]
  a fatty acyl-[ACP] + malonyl-[ACP] + H(+) = a 3-oxoacyl-[ACP] + holo-[ACP] + CO2 [RHEA:22836]
Other members. Genes: D9758_009520 (A0A8H5G129), D9758_009512 (A0A8H5LGH6)

Pathway: fatty acid beta-oxidation (lipid metabolism) in Tetrapyrgos nigripes.
